EMBL GEMs Thiomicrospira microaerophila ASL8 2, a genome-scale metabolic model of Thiomicrospira microaerophila ASL8 2: subsystems with one or two reactions
The model file names no subsystems; reactions are grouped by the subsystem or pathway that their identifiers have in BiGG, VMH, KEGG or MetaCyc, so a group may be only a fragment of its pathway.

Aminosugars metabolism
- N-Acetyl-D-glucosamine 6-phosphate <-> N-Acetyl-D-glucosamine 1-phosphate in the cytosol. Phosphoacetylglucosamine mutase (EC 5.4.2.3), no gene assigned.

Nucleotides and nucleic acids
- ATP + Deoxycytidine -> ADP + DCMP + H+ in the cytosol. Deoxycytidine kinase (EC 2.7.1.145, 2.7.1.213, 2.7.1.74), no gene assigned.

Coenzymes and prosthetic groups
- 5-amino-1-(5-phospho-D-ribosyl)imidazole + H2O -> 4-Amino-5-hydroxymethyl-2-methylpyrimidine + Glycolaldehyde + 0.5 O2 + Phosphate in the cytosol. 4 amino 5 hydroxymethyl 2 methylpyrimidine synthetase, encoded by WP_044409976.1.

IMP Biosynthesis
- 5-amino-1-(5-phospho-D-ribosyl)imidazole + CO2 <-> 5-amino-1-(5-phospho-D-ribosyl)imidazole-4-carboxylate + H+ in the cytosol. Phosphoribosylaminoimidazole carboxylase (EC 4.1.1.21), encoded by WP_044412483.1 and WP_044412486.1.

Stickland Reaction
- 2-Oxoglutarate + D-Alanine <-> D-Glutamate + Pyruvate in the cytosol. D-alanine transaminase (EC 2.6.1.21), encoded by WP_044410272.1.

Glycerolipid metabolism
- D-Glyceraldehyde + H+ + Nicotinamide adenine dinucleotide phosphate - reduced -> Glycerol + Nicotinamide adenine dinucleotide phosphate in the cytosol. Alcohol dehydrogenase  glycerol  NADP (EC 1.1.1.72), encoded by WP_044407611.1.

beta-Alanine metabolism
- Beta-Alanine + Pyruvate <-> L-Alanine + Malonate semialdehyde in the cytosol. B alanine pyruvate aminotransferase (EC 2.6.1.18), no gene assigned.

Aromatic Compound degradation
- Coenzyme A + 4 H+ + O-Succinylbenzoyl-CoA <-> Succinyl-CoA + Benzoyl-CoA in the cytosol. Benzoylsuccinyl-CoA thiolase, no gene assigned.
- 4 H+ + Succinyl-CoA + Benzoate <-> Succinate + Benzoyl-CoA in the cytosol. Succinyl:benzoate CoA transferase, no gene assigned.

Aromatic Compounds Degradation, B Ketoadipate pathway
- H+ + Nicotinamide adenine dinucleotide - reduced + O2 + Benzoate -> Nicotinamide adenine dinucleotide + Cis-1,2-Dihydroxycyclohexa-3,5-diene-1-carboxylate in the cytosol. Benzoate 1,2-dioxygenase (EC 1.14.12.10), no gene assigned.
- Nicotinamide adenine dinucleotide + Cis-1,2-Dihydroxycyclohexa-3,5-diene-1-carboxylate -> CO2 + Nicotinamide adenine dinucleotide - reduced + Catechol in the cytosol. 1,2-dihydrodihydroxybenzoate dehydrogenase (EC 1.3.1.25), no gene assigned.

Aromatic Compounds Degradation, Toluene Pathway
- O2 + Catechol -> 2-Hydroxymuconate semialdehyde in the cytosol. Catechol 2 3 dioxygenase (EC 1.13.11.2), no gene assigned.
- H2O + 2-Hydroxymuconate semialdehyde -> Formate + 2 H+ + 2-Oxopent-4-enoate in the cytosol. 2 hydroxymuconic semi aldehyde (EC 3.7.1.9), encoded by WP_083944859.1.

Cellulose Metabolism
- Phosphate + Cellobiose <-> D-Glucose 1-phosphate + D-Glucose in the cytosol. Cellobiose phosphorylase (EC 2.4.1.20), no gene assigned.

Nucleotides
- CMP + CTP <-> 2 CDP in the cytosol. Adenylate kinase, encoded by WP_044413858.1.
- CTP + DCMP <-> CDP + DCDP in the cytosol. Adenylate kinase, encoded by WP_044413858.1.

Folate biosynthesis
- Dihydroneopterin -> Glycolaldehyde + 2 Amino 4 hydroxy 6 hydroxymethyl 7 8 dihydropteridine in the cytosol. Dihydroneopterin aldolase, no gene assigned.
- 4-Aminobenzoate + 2 Amino 4 hydroxy 6 hydroxymethyl 7 8 dihydropteridine -> Dihydropteroate + H2O in the cytosol. Dihydropteroate synthase, encoded by WP_044407437.1.

Riboflavin metabolism
- GTP + 3 H2O -> Formate + 2 H+ + Diphosphate + 2 5 Diamino 6 hydroxy 4 5 phosphoribosylamino pyrimidine in the cytosol. GTP cyclohydrolase II, encoded by WP_044414081.1.
- H+ + H2O + 2 5 Diamino 6 hydroxy 4 5 phosphoribosylamino pyrimidine -> 5-Amino-6-(5'-phosphoribosylamino)uracil + Ammonium in the cytosol. Diaminohydroxyphosphoribosylaminopyrimidine deaminase, encoded by WP_044414088.1.

Fructose and mannose metabolism
- D-Fructose 1-phosphate <-> Dihydroxyacetone phosphate + D-Glyceraldehyde in the cytosol. D Fructose 1 phosphate D glyceraldehyde 3 phosphate lyase (EC 4.1.2.13), encoded by WP_044406724.1.
- GTP + H+ + D-Mannose 1-phosphate -> GDP-D-mannose + Diphosphate in the cytosol. Mannose 1 phosphate guanylyltransferase (EC 2.7.7.13), encoded by WP_044411010.1.

Energy Metabolism
- 2 Fe3+ [extracellular space] + Ubiquinol [cytosol] -> 2 Fe2+ [extracellular space] + 2 H+ [extracellular space] + Ubiquinone [cytosol]. Quinon:iron(III) oxidoreductase, no gene assigned.
- 3 H+ [cytosol] + Nicotinamide adenine dinucleotide - reduced [cytosol] + Ubiquinone [cytosol] -> Nicotinamide adenine dinucleotide [cytosol] + 2 H+ [extracellular space] + Ubiquinol [cytosol]. NADH dehydrogenase, encoded by WP_044407414.1 or WP_044410419.1.

Photosynthesis
- H+ + Nicotinamide adenine dinucleotide phosphate + 2 Reduced ferredoxin <-> Nicotinamide adenine dinucleotide phosphate - reduced + 2 Oxidized ferredoxin in the cytosol. Ferredoxin---NADP+ reductase (EC 1.18.1.2), no gene assigned.

Galactose metabolism
- H2O + Tryptophanyl-beta-D-glucuronide -> D-Glucuronate + H+ + L-Tryptophan in the cytosol. Beta-glucuronidase (tryptophanyl), no gene assigned.
- L-Tryptophan + UDP-D-glucuronate <-> UDP + Tryptophanyl-beta-D-glucuronide in the cytosol. Glucuronosyltransferase (tryptophanyl), no gene assigned.

Glyoxylate Metabolism
- ATP + (R)-Glycerate -> 3-Phospho-D-glycerate + ADP + H+ in the cytosol. Glycerate kinase (EC 2.7.1.31), encoded by WP_044413741.1.

Calvin cycle/Pentose phosphate pathway
- (R)-S-Lactoylglutathione <-> Reduced glutathione + Methylglyoxal in the cytosol. Glyoxalase I; Ni-dependent (EC 4.4.1.5), encoded by WP_044406908.1.
- ATP + D-Ribulose 5-phosphate -> ADP + H+ + D-Ribulose 1,5-bisphosphate in the cytosol. Phosphoribulokinase (EC 2.7.1.19), no gene assigned.

Butanoate metabolism
- CO2 + H2O <-> H+ + Bicarbonate in the cytosol. HCO3 equilibration reaction (EC 4.2.1.1), encoded by WP_044406667.1 (can also be spontaneous).

Amino acids and related molecules
- L-Glutamate + 3-(Imidazol-4-yl)-2-oxopropyl phosphate -> 2-Oxoglutarate + H+ + L-Histidinol phosphate in the cytosol. Histidinol phosphate transaminase (EC 2.6.1.9), encoded by WP_044406159.1.

Channel-type facilitator
- Potassium [cytosol] + H+ [extracellular space] -> H+ [cytosol] + Potassium [extracellular space]. Potassium transport out via proton antiport, encoded by WP_044408668.1 or WP_044408674.1 or WP_044408680.1 or WP_044408683.1.

Carbohydrates and related molecules
- 2-Methylcitrate <-> Methylisocitrate in the cytosol. Methyl cis aconitase, no gene assigned.

Inositol phosphate metabolism
- D-Glucose 6-phosphate -> 1D-myo-Inositol 1-phosphate in the cytosol. Myo Inositol 1 phosphate synthase (EC 5.5.1.4), encoded by WP_044414029.1.

Inositol Metabolism
- Coenzyme A + Malonate semialdehyde + Nicotinamide adenine dinucleotide -> Acetyl-CoA + CO2 + Nicotinamide adenine dinucleotide - reduced in the cytosol. Methylmalonate-semialdehyde dehydrogenase (malonic semialdehyde) (EC 1.2.1.27), no gene assigned.

Wood Ljungadhl Pathway
- H+ + 5,10-Methylenetetrahydrofolate + 2 Nicotinamide adenine dinucleotide - reduced + Ferredoxin (oxidized form 4:2) <-> 5-Methyltetrahydrofolate + 2 Nicotinamide adenine dinucleotide + Ferredoxin (reduced form 4:2) in the cytosol. 5,10-methylenetetrahydrofolate reductase (Ferredoxin) Electron bifurcating, no gene assigned.

Other
- H+ + Ammonia <-> Ammonium in the cytosol. Ammomnium proton dissociation, spontaneous (no gene).

Redox Metabolism
- Nitric oxide + Superoxide anion -> Nitrate in the cytosol. NO, no gene assigned.

Biomass and maintenance functions
- ATP + H2O -> ADP + H+ + Phosphate in the cytosol. Nucleoside-triphosphatase (ATP) (EC 3.6.4.9), encoded by WP_044410855.1 or WP_044410968.1 or WP_083944874.1.
- ATP + H2O -> ADP + H+ + Phosphate in the cytosol. ATP maintenance requirement (EC 3.6.1.15, 3.6.1.3, 3.6.1.5), spontaneous (no gene).

Pyrimidine metabolism
- H2O + UTP -> H+ + Phosphate + UDP in the cytosol. Nucleoside-triphosphatase (UTP) (EC 3.6.1.5), encoded by WP_044410454.1.

Amino Acid Metabolism
- N2-Acetyl-L-ornithine + L-Glutamate <-> N-Acetyl-L-glutamate + Ornithine in the cytosol. Ornithine transacetylase (EC 2.3.1.35), encoded by WP_044406789.1.
- L-Homoserine + O-Phospho-L-serine -> O-Phospho-L-homoserine + L-Serine in the cytosol. Phosphoserine:homoserine phosphotransferase, encoded by WP_044412020.1.

Aromatic Acid Breakdown
- Phenylacetic acid [extracellular space] <-> Phenylacetic acid [periplasm]. Phenylacetic acid transport via outer membrane porin, encoded by WP_044409634.1.

Gluconeogenesis
- H+ + Pyruvate + Lipoamide -> CO2 + S-Acetyldihydrolipoamide in the cytosol. Pyruvate dehydrogenase (lipoamide) (EC 1.2.4.1), encoded by WP_044409624.1.
- Coenzyme A + S-Acetyldihydrolipoamide <-> Acetyl-CoA + Dihydrolipoamide in the cytosol. Pyruvate dehydrogenase (dihydrolipoamide) reversible (EC 2.3.1.12), encoded by WP_044409621.1.

Respiration
- ATP + Diphosphate -> ADP + Inorganic triphosphate in the cytosol. Polyphosphate kinase, encoded by WP_044409445.1 or WP_044410150.1.
- ATP + Phosphate -> ADP + Diphosphate in the cytosol. Polyphosphate kinase, encoded by WP_044409445.1.

Vitamin B6 metabolism
- O2 + Pyridoxine -> Hydrogen peroxide + Pyridoxal in the cytosol. Pyridoxine oxidase (EC 1.4.3.5), encoded by WP_044407739.1.

Pyridoxine Metabolism
- 2 Hydrogen peroxide + Pyridoxamine -> 2 H2O + Ammonium + 0.5 O2 + Pyridoxal in the cytosol. Pyridoxal oxidase (EC 1.4.3.5), encoded by WP_044407739.1.

Alternate Carbon source
- H2O + Raffinose -> D-Fructose + Melibiose in the periplasm. Raffinose hydrolase (EC 3.2.1.26), no gene assigned.

Carbon fixation
- O2 + D-Ribulose 1,5-bisphosphate -> 2-Phosphoglycolate + 3-Phospho-D-glycerate + 2 H+ in the cytosol. Ribulose-bisphosphate carboxylase (EC 4.1.1.39), encoded by WP_044406641.1 and WP_044406644.1.

Pentose and glucuronate interconversions
- H+ [extracellular space] + Ribitol [extracellular space] -> H+ [cytosol] + Ribitol [cytosol]. Ribitol transport in via proton symporter, no gene assigned.
- Nicotinamide adenine dinucleotide + Ribitol <-> H+ + Nicotinamide adenine dinucleotide - reduced + D-Ribulose in the cytosol. Ribitol dehydrogenase (EC 1.1.1.56), encoded by WP_044406140.1.

Glycine, serine and threonine metabolism
- L-Serine -> H+ + Pyruvate + Ammonia in the cytosol. SER AL (EC 4.3.1.19), encoded by WP_044407822.1.

Oxidoreduction of electron transfer metabolites
- H+ + Nicotinamide adenine dinucleotide phosphate - reduced + Succinyl-CoA <-> Coenzyme A + Nicotinamide adenine dinucleotide phosphate + Succinic semialdehyde in the cytosol. Succinyl-coA reductase (NADPH) (EC 1.2.1.76), no gene assigned.

Sulfur metabolism
- 3 Menaquinol 8 [cytosol] + 2 H+ [periplasm] + Sulfite [periplasm] -> 3 Menaquinone 8 [cytosol] + 3 H2O [periplasm] + Hydrogen sulfide [periplasm]. Sulfite reductase (menaquinol) periplasmic, no gene assigned.

Cofactor and Prosthetic Group Metabolism
- Hydrogen peroxide + Reduced thioredoxin -> 2 H2O + Oxidized thioredoxin in the cytosol. Hydrogen peroxide reductase (thioredoxin) (EC 1.11.1.16), encoded by (WP_044411662.1 and WP_083945043.1) or (WP_083944922.1 and WP_083945043.1).

Thiamine metabolism
- H2O + Thiamin -> 4-Amino-5-hydroxymethyl-2-methylpyrimidine + 4-Methyl-5-(2-hydroxyethyl)-thiazole + H+ in the cytosol. Thiaminase (EC 3.5.99.2), no gene assigned.

Tryptophan metabolism
- 2-Oxoglutarate + L-Tryptophan <-> L-Glutamate + Indolepyruvate in the cytosol. Tryptophan transaminase (EC 2.6.1.27), encoded by WP_044412110.1.